# Methionine Metabolism (SMP0087249, PW088268)

Organism: Bos taurus
Category: Metabolite Pathway / Metabolic
Propagated by homology from SMP0000033

## Description
Methionine metabolism is a process that is necessary for humans. Methionine metabolism in mammals happens within two pathways, a methionine cycle and a transsulfuration sequence. These pathways have three common reactions with both pathways including the transformation of methionine to S-adenosylmethionine (SAM), the use of SAM in many different transmethylation reactions resulting in a methylated product plus S-adenosylhomocysteine, and the conversion of S-adenosylhomocysteine to produce the compounds homocysteine and adenosine. The reactions mentioned above not only produce cysteine, they also create a-ketobutyrate. This compound is then converted to succinyl-CoA through a three step process after being converted to propionyl-CoA. If the amino acids cysteine and methionine are available in enough quantity, the pathway will accumulate SAM and this will in turn encourage the production of cysteine and a-ketobutyrate, which are both glucogenic, through cystathionine synthase. When there is a lack of methionine, there is a decrease in the production of SAM, which limits cystathionine synthase activity.

## Reactions and transport
1. Choline + Acceptor => Reduced acceptor + Betaine; catalyst: Choline dehydrogenase (CHDH); EC 1.1.99.1; in Mitochondrion
2. S-Adenosylmethionine => Carbon dioxide + S-Adenosylmethioninamine; catalyst: S-adenosylmethionine decarboxylase proenzyme (AMD1); EC 4.1.1.50; in Cytosol
3. S-Adenosylmethioninamine + Putrescine => 5'-Methylthioadenosine + Spermidine; catalyst: Spermidine synthase (SRM); EC 2.5.1.16; in Cytosol
4. Phosphate + 5'-Methylthioadenosine => 5-Methylthioribose 1-phosphate + L-Methionine; catalyst: S-methyl-5'-thioadenosine phosphorylase (MTAP); EC 2.4.2.28; in Cytosol
5. L-Methionine + oxidized thioredoxin => Methionine sulfoxide + reduced thioredoxin; catalyst: Methionine sulfoxide reductase B2 (MSRB2); EC 1.8.4.-; in Mitochondrion
6. L-Methionine + oxidized thioredoxin => Methionine sulfoxide + reduced thioredoxin; catalyst: Methionine sulfoxide reductase B3 (MSRB3); EC 1.8.4.-; in Mitochondrion
7. tRNA(Met) + Adenosine triphosphate + L-Methionine => Adenosine monophosphate + Pyrophosphate + L-Methionyl-tRNA(Met); catalyst: Methionine--tRNA ligase, cytoplasmic (MARS1); EC 6.1.1.10; in Cytosol
8. L-Methionyl-tRNA(Met) + 10-Formyltetrahydrofolate => Tetrahydrofolic acid + N-formylmethionyl-tRNA(fMet); catalyst: Methionyl-tRNA formyltransferase, mitochondrial (MTFMT); EC 2.1.2.9; in Cytosol
9. Tetrahydrofolic acid + L-Serine => Glycine + 5,10-Methylene-THF + Water; catalyst: Serine hydroxymethyltransferase, cytosolic (SHMT1); EC 2.1.2.1; in Cytosol
10. S-Adenosylmethionine + Glycine => S-Adenosylhomocysteine + Sarcosine; catalyst: DNA (cytosine-5)-methyltransferase 1 (DNMT1); EC 2.1.1.37; in Nucleus
11. NADH + 5,10-Methylene-THF => NAD + 5-Methyltetrahydrofolic acid; catalyst: Methylenetetrahydrofolate reductase (MTHFR); EC 1.5.1.20; in Cytosol
12. Oxygen + L-Methionine + Water => 2-Oxo-4-methylthiobutanoic acid + Ammonia + Hydrogen peroxide; catalyst: Interleukin 4 induced 1 (IL4I1); EC 1.4.3.2; in Cytosol
13. Adenosine triphosphate + L-Methionine + Water => Phosphate + Pyrophosphate + S-Adenosylmethionine; catalyst: S-adenosylmethionine synthase (MAT1A, MAT2B); EC 2.5.1.6; in Cytosol
14. L-Homoserine + L-Serine => L-Cystathionine + Water; catalyst: Cystathionine beta-synthase (CBS); EC 4.2.1.22; in Cytosol
15. L-Cystathionine => Homocysteine; catalyst: Betaine--homocysteine S-methyltransferase 1 (BHMT); EC 2.1.1.5; in Cytosol
16. 5-Methyltetrahydrofolic acid + Homocysteine => Tetrahydrofolic acid + L-Methionine; catalyst: Methionine synthase (MTR); EC 2.1.1.13; in Cytosol
17. Betaine + Homocysteine => Dimethylglycine + L-Methionine; catalyst: Betaine--homocysteine S-methyltransferase 1 (BHMT); EC 2.1.1.5; in Cytosol
18. L-Serine + Homocysteine => Water + L-Cystathionine; catalyst: Cystathionine beta-synthase (CBS); EC 4.2.1.22; in Cytosol
19. L-Cystathionine + Water => L-Cysteine + 2-Ketobutyric acid; catalyst: Cystathionine gamma-lyase (CTH); EC 4.4.1.1; in Cytosol
20. S-Adenosylhomocysteine + Water => Adenosine + Homocysteine; catalyst: Adenosylhomocysteinase (AHCY); EC 3.3.1.1; in Cytosol

## Linked pathways
Sulfate/Sulfite Metabolism (SMP0000041) via Homocysteine; Glycine and Serine Metabolism (SMP0000004) via L-Homoserine; Cysteine Metabolism (SMP0000013) via L-Cysteine

## Proteins
Cystathionine gamma-lyase (CTH, Q58DW2); Adenosylhomocysteinase (AHCY, A5D9B8); Cystathionine beta-synthase (CBS, F1MEW4); Methionine--tRNA ligase, cytoplasmic (MARS1, Q2T9L8); Methionine adenosyltransferase 2 subunit beta (MAT2B, Q29RI9); S-adenosylmethionine synthase isoform type-1 (MAT1A, Q2KJC6); Methionine sulfoxide reductase B3 (MSRB3, E1BMD3); Methionine sulfoxide reductase B2 (MSRB2, F1MGJ1); Interleukin 4 induced 1 (IL4I1, F1N191); Methionine synthase (MTR, Q4JIJ3); Betaine--homocysteine S-methyltransferase 1 (BHMT, Q2KIL0); Choline dehydrogenase (CHDH, E1BES2); DNA (cytosine-5)-methyltransferase 1 (DNMT1, Q7YS60); S-methyl-5'-thioadenosine phosphorylase (MTAP, F1N1J3); Serine hydroxymethyltransferase, cytosolic (SHMT1, Q2KIP4); Methylenetetrahydrofolate reductase (MTHFR, Q5I598); Methionyl-tRNA formyltransferase, mitochondrial (MTFMT, O77480); S-adenosylmethionine decarboxylase proenzyme (AMD1, Q08DE3); Spermidine synthase (SRM, E1BM12)

## Metabolites
10-Formyltetrahydrofolate; 2-Ketobutyric acid; 2-Oxo-4-methylthiobutanoic acid; 5'-Methylthioadenosine; 5,10-Methylene-THF; 5-Methyltetrahydrofolic acid; 5-Methylthioribose 1-phosphate; Acceptor; Adenosine; Adenosine monophosphate; Adenosine triphosphate; Ammonia; Carbon dioxide; Choline; Dimethylglycine; Glycine; Homocysteine; Hydrogen peroxide; L-Cystathionine; L-Cysteine; L-Homoserine; L-Methionine; L-Serine; Methionine sulfoxide; NAD; NADH; Oxygen; Phosphate; Putrescine; Pyrophosphate; Reduced acceptor; S-Adenosylhomocysteine; S-Adenosylmethioninamine; S-Adenosylmethionine; Sarcosine; Spermidine; Tetrahydrofolic acid; Water; oxidized thioredoxin; reduced thioredoxin; Betaine

## References
PMID 16305752, PMID 19393038, PMID 12971987, PMID 8416975, PMID 3017942, PMID 2108157, PMID 19390049, PMID 9614118